protein > synthesis > ribosomal protein > eukaryotic > 60S subunit > L18A;protein > synthesis > ribosomal protein
Chlamydomonas reinhardtii, MapMan bin assignment (MapMan 3, JGI v5.5)

Parent bin: protein > synthesis > ribosomal protein > eukaryotic > 60S subunit > L18A;protein > synthesis
Child terms with annotated genes: protein > synthesis > ribosomal protein > eukaryotic > 60S subunit > L18A;protein > synthesis > ribosomal protein > eukaryotic (1)

protein > synthesis > ribosomal protein > eukaryotic > 60S subunit > L18A;protein > synthesis > ribosomal protein > eukaryotic (1):
- CHLRE_01g047750v5 (ribosomal protein L18a)
